Glutathione metabolism in Stenotrophomonas maltophilia K279a

Class: Sulfur metabolism. Proteins placed by automatic annotation (unreviewed entries).

Member: gamma-glutamyltransferase (EC 2.3.2.2); glutathione gamma-glutamate hydrolase (EC 3.4.19.13). Genes: Smlt3912 (B2FT73)
  an N-terminal (5-L-glutamyl)-[peptide] + an alpha-amino acid = 5-L-glutamyl amino acid + an N-terminal L-alpha-aminoacyl-[peptide] [RHEA:23904]
  glutathione + H2O = L-cysteinylglycine + L-glutamate [RHEA:28807]
  an S-substituted glutathione + H2O = an S-substituted L-cysteinylglycine + L-glutamate [RHEA:59468]
Member: glutathione gamma-glutamate hydrolase (EC 3.4.19.13); gamma-glutamyltransferase (EC 2.3.2.2). Genes: ggt (Smlt1814, B2FLW7)
  an S-substituted glutathione + H2O = an S-substituted L-cysteinylglycine + L-glutamate [RHEA:59468]
  an N-terminal (5-L-glutamyl)-[peptide] + an alpha-amino acid = 5-L-glutamyl amino acid + an N-terminal L-alpha-aminoacyl-[peptide] [RHEA:23904]
  glutathione + H2O = L-cysteinylglycine + L-glutamate [RHEA:28807]
